KBase model GCF_001708485.1: Glyoxylate and dicarboxylate metabolism
Organism: Pseudomonas lurida
15 reactions and 22 genes.
The model file names no subsystems; reactions are grouped by the subsystem or pathway that their identifiers have in BiGG, VMH, KEGG or MetaCyc, so a group may be only a fragment of its pathway.

1. (R)-Glycerate:NAD+ oxidoreductase (rxn01280_c0), EC 1.1.1.60
   NAD + Glycerate <=> NADH + H+ + Tartronate semialdehyde  (cytosol)
   Genes: A7318_RS07985

2. hydroxypyruvate aldose-ketose-isomerase (rxn01015_c0), EC 5.3.1.22
   Hydroxypyruvate <=> Tartronate semialdehyde  (cytosol)
   Genes: A7318_RS07990

3. (R)-Glycerate:NADP+ oxidoreductase (rxn01281_c0), EC 1.1.1.60
   NADP + Glycerate <=> NADPH + H+ + Tartronate semialdehyde  (cytosol)
   Genes: A7318_RS07985

4. isocitrate glyoxylate-lyase (succinate-forming) (rxn00336_c0), EC 4.1.3.1
   Isocitrate <=> Succinate + Glyoxalate  (cytosol)
   Genes: A7318_RS15480

5. Glycolate:NADP+ oxidoreductase (rxn00324_c0), EC 1.1.1.26, 1.1.1.79
   NADP + Glycolate <=> NADPH + Glyoxalate + H+  (cytosol)
   Genes: A7318_RS04170

6. Glycolate:NAD+ oxidoreductase (rxn00512_c0), EC 1.1.1.26, 1.1.1.29, 1.1.99.14
   NAD + Glycolate <=> NADH + Glyoxalate + H+  (cytosol)
   Genes: A7318_RS04170

7. aldehyde dehydrogenase (glyoxylate, NAD) (rxn05734_c0)
   H2O + NAD + Glyoxalate <=> NADH + 2 H+ + Oxalate  (cytosol)
   Genes: A7318_RS26600 and A7318_RS24100 and A7318_RS25665

8. glyoxylate carboxy-lyase (dimerizing; tartronate-semialdehyde-forming) (rxn00010_c0), EC 4.1.1.47
   2 Glyoxalate + H+ => CO2 + Tartronate semialdehyde  (cytosol)
   Genes: A7318_RS07995

9. 4-hydroxy-2-oxoglutarate glyoxylate-lyase (pyruvate-forming) (rxn00328_c0), EC 4.1.3.16, 4.1.3.42
   4-Hydroxy-2-oxoglutarate <=> Pyruvate + Glyoxalate  (cytosol)
   Genes: A7318_RS21095

10. glycolaldehyde:NAD+ oxidoreductase (rxn00979_c0), EC 1.2.1.21
   H2O + NAD + Glycolaldehyde => NADH + 2 H+ + Glycolate  (cytosol)
   Genes: A7318_RS11920

11. hydrogen-peroxide:hydrogen-peroxide oxidoreductase (rxn00006_c0), EC 1.11.1.21, 1.11.1.6
   2 H2O2 => 2 H2O + O2  (cytosol)
   Genes: A7318_RS23355 and A7318_RS23690 and A7318_RS08625 and A7318_RS16785 and A7318_RS27770

12. 10-Formyltetrahydrofolate amidohydrolase (rxn00691_c0), EC 3.5.1.10
   H2O + 10-Formyltetrahydrofolate => Formate + H+ + Tetrahydrofolate  (cytosol)
   Genes: A7318_RS22590 and A7318_RS24985

13. Formate:NAD+ oxidoreductase (rxn00371_c0), EC 1.17.1.9, 1.2.1.2
   NAD + Formate => NADH + CO2  (cytosol)
   Genes: A7318_RS00640 or A7318_RS00645

14. L-Glutamate:ferredoxin oxidoreductase (transaminating) (rxn12822_c0), EC 1.4.7.1
   2 L-Glutamate + 2 Oxidizedferredoxin <=> 2-Oxoglutarate + L-Glutamine + 2 H+ + 2 Reducedferredoxin  (cytosol)
   Genes: A7318_RS04825

15. 2-Phosphoglycolate phosphohydrolase (rxn00980_c0), EC 3.1.3.18
   H2O + 2-Phosphoglycolate => Phosphate + Glycolate  (cytosol)
   Genes: A7318_RS24580 and A7318_RS27645